Organism: Citrus sinensis

Inferred computationally, by protein orthology, from the curated rice pathway; names of forms and residue numbers follow that pathway's proteins.

Steps in order:

(1) geranylgeranyl-chlorophyll a+NADPH->dihydrogeranylgeranyl-chlorophyll a+NADP+
Equation: geranylgeranyl-chlorophyll a + NADPH => dihydrogeranylgeranyl-chlorophyll a + NADP+
Takes place in: plastid stroma
Catalysed by: orange1.1g012488m
Next: step 2

(2) dihydrogeranylgeranyl-chlorophyll a+NADPH->tetrahydrogeranylgeranyl-chlorophyll a+NADP+
Equation: dihydrogeranylgeranyl-chlorophyll a + NADPH => tetrahydrogeranylgeranyl-chlorophyll a + NADP+
Takes place in: plastid stroma
Catalysed by: orange1.1g012488m
Next: step 3

(3) tetrahydrogeranylgeranyl-chlorophyll a+NADPH->chlorophyll a+NADP+
Equation: tetrahydrogeranylgeranyl-chlorophyll a + NADPH => chlorophyll a + NADP+
Takes place in: plastid stroma
Catalysed by: orange1.1g012488m

Members (1): orange1.1g012488m

These steps make up the pathway: Chlorophyll a biosynthesis II
Plant Reactome R-CSI-1119605; GO: chlorophyll biosynthetic process (GO:0015995)

Part of: Cofactor biosyntheses